# Fatty acid degradation - Kribbella soli
KEGG pathway ksl00071
Organism: Kribbella soli (Prokaryotes > Bacteria > Actinomycetota > Kribbella)
Genes are placed on KEGG's reference pathway by orthology. The organism may not use every step.
Class: Metabolism > Lipid metabolism

beta-Oxidation (module M00087, complete in this genome):
1) Palmitoyl-CoA => trans-Hexadec-2-enoyl-CoA. Palmitoyl-CoA + FAD <=> trans-Hexadec-2-enoyl-CoA + FADH2 (R01279, EC 1.3.3.6, 1.3.8.7, 1.3.8.8). Catalysed by acyl-CoA oxidase: OG809_08340; acyl-CoA dehydrogenase: OG809_38375, OG809_12145, OG809_11345; long-chain-acyl-CoA dehydrogenase: OG809_29595.
2) trans-Hexadec-2-enoyl-CoA <=> (S)-3-Hydroxyhexadecanoyl-CoA. (S)-3-Hydroxyhexadecanoyl-CoA <=> trans-Hexadec-2-enoyl-CoA + H2O (R04738, EC 4.2.1.17). Catalysed by enoyl-CoA hydratase: OG809_40620; 3-hydroxyacyl-CoA dehydrogenase / enoyl-CoA hydratase / 3-hydroxybutyryl-CoA epimerase: OG809_29640.
3) (S)-3-Hydroxyhexadecanoyl-CoA <=> 3-Oxopalmitoyl-CoA. (S)-3-Hydroxyhexadecanoyl-CoA + NAD+ <=> 3-Oxopalmitoyl-CoA + NADH + H+ (R04737, EC 1.1.1.35). Catalysed by 3-hydroxyacyl-CoA dehydrogenase / enoyl-CoA hydratase / 3-hydroxybutyryl-CoA epimerase: OG809_29640.
4) 3-Oxopalmitoyl-CoA <=> Tetradecanoyl-CoA + Acetyl-CoA. Tetradecanoyl-CoA + Acetyl-CoA <=> CoA + 3-Oxopalmitoyl-CoA (R03991, EC 2.3.1.16). Catalysed by acetyl-CoA acyltransferase: OG809_29295.
5) Tetradecanoyl-CoA => trans-Tetradec-2-enoyl-CoA. Tetradecanoyl-CoA + FAD <=> trans-Tetradec-2-enoyl-CoA + FADH2 (R03990, EC 1.3.3.6, 1.3.8.7, 1.3.8.8). Catalysed by acyl-CoA oxidase: OG809_08340; acyl-CoA dehydrogenase: OG809_38375, OG809_12145, OG809_11345; long-chain-acyl-CoA dehydrogenase: OG809_29595.
6) trans-Tetradec-2-enoyl-CoA <=> (S)-3-Hydroxytetradecanoyl-CoA. (S)-3-Hydroxytetradecanoyl-CoA <=> trans-Tetradec-2-enoyl-CoA + H2O (R04740, EC 4.2.1.17). Catalysed by enoyl-CoA hydratase: OG809_40620; 3-hydroxyacyl-CoA dehydrogenase / enoyl-CoA hydratase / 3-hydroxybutyryl-CoA epimerase: OG809_29640.
7) (S)-3-Hydroxytetradecanoyl-CoA <=> 3-Oxotetradecanoyl-CoA. (S)-3-Hydroxytetradecanoyl-CoA + NAD+ <=> 3-Oxotetradecanoyl-CoA + NADH (R04739, EC 1.1.1.35). Catalysed by 3-hydroxyacyl-CoA dehydrogenase / enoyl-CoA hydratase / 3-hydroxybutyryl-CoA epimerase: OG809_29640.
8) 3-Oxotetradecanoyl-CoA <=> Lauroyl-CoA + Acetyl-CoA. Lauroyl-CoA + Acetyl-CoA <=> CoA + 3-Oxotetradecanoyl-CoA (R03858, EC 2.3.1.16). Catalysed by acetyl-CoA acyltransferase: OG809_29295.
9) Lauroyl-CoA => 2-trans-Dodecenoyl-CoA. Lauroyl-CoA + FAD <=> 2-trans-Dodecenoyl-CoA + FADH2 (R03857, EC 1.3.3.6, 1.3.8.7, 1.3.8.8). Catalysed by acyl-CoA oxidase: OG809_08340; acyl-CoA dehydrogenase: OG809_38375, OG809_12145, OG809_11345; long-chain-acyl-CoA dehydrogenase: OG809_29595.
10) 2-trans-Dodecenoyl-CoA <=> (S)-3-Hydroxydodecanoyl-CoA. (S)-3-Hydroxydodecanoyl-CoA <=> 2-trans-Dodecenoyl-CoA + H2O (R04170, EC 4.2.1.17). Catalysed by enoyl-CoA hydratase: OG809_40620; 3-hydroxyacyl-CoA dehydrogenase / enoyl-CoA hydratase / 3-hydroxybutyryl-CoA epimerase: OG809_29640.
11) (S)-3-Hydroxydodecanoyl-CoA <=> 3-Oxododecanoyl-CoA. (S)-3-Hydroxydodecanoyl-CoA + NAD+ <=> 3-Oxododecanoyl-CoA + NADH + H+ (R04741, EC 1.1.1.35). Catalysed by 3-hydroxyacyl-CoA dehydrogenase / enoyl-CoA hydratase / 3-hydroxybutyryl-CoA epimerase: OG809_29640.
12) 3-Oxododecanoyl-CoA <=> Decanoyl-CoA + Acetyl-CoA. Decanoyl-CoA + Acetyl-CoA <=> CoA + 3-Oxododecanoyl-CoA (R04742, EC 2.3.1.16). Catalysed by acetyl-CoA acyltransferase: OG809_29295.
13) Decanoyl-CoA => trans-Dec-2-enoyl-CoA. Decanoyl-CoA + FAD <=> trans-Dec-2-enoyl-CoA + FADH2 (R04754, EC 1.3.3.6, 1.3.8.7, 1.3.8.8). Catalysed by acyl-CoA oxidase: OG809_08340; acyl-CoA dehydrogenase: OG809_38375, OG809_12145, OG809_11345; long-chain-acyl-CoA dehydrogenase: OG809_29595.
14) trans-Dec-2-enoyl-CoA <=> (S)-Hydroxydecanoyl-CoA. (S)-Hydroxydecanoyl-CoA <=> trans-Dec-2-enoyl-CoA + H2O (R04744, EC 4.2.1.17). Catalysed by enoyl-CoA hydratase: OG809_40620; 3-hydroxyacyl-CoA dehydrogenase / enoyl-CoA hydratase / 3-hydroxybutyryl-CoA epimerase: OG809_29640.
15) (S)-Hydroxydecanoyl-CoA <=> 3-Oxodecanoyl-CoA. Reaction R04743. No gene is listed for this step.
16) 3-Oxodecanoyl-CoA <=> Octanoyl-CoA + Acetyl-CoA. Octanoyl-CoA + Acetyl-CoA <=> CoA + 3-Oxodecanoyl-CoA (R03778, EC 2.3.1.16). Catalysed by acetyl-CoA acyltransferase: OG809_29295.
17) Octanoyl-CoA => trans-Oct-2-enoyl-CoA. Octanoyl-CoA + FAD <=> trans-Oct-2-enoyl-CoA + FADH2 (R03777, EC 1.3.3.6, 1.3.8.7, 1.3.8.8). Catalysed by acyl-CoA oxidase: OG809_08340; acyl-CoA dehydrogenase: OG809_38375, OG809_12145, OG809_11345; long-chain-acyl-CoA dehydrogenase: OG809_29595.
18) trans-Oct-2-enoyl-CoA <=> (S)-3-Hydroxyoctanoyl-CoA. (S)-3-Hydroxyoctanoyl-CoA <=> trans-Oct-2-enoyl-CoA + H2O (R04746, EC 4.2.1.17). Catalysed by enoyl-CoA hydratase: OG809_40620; 3-hydroxyacyl-CoA dehydrogenase / enoyl-CoA hydratase / 3-hydroxybutyryl-CoA epimerase: OG809_29640.
19) (S)-3-Hydroxyoctanoyl-CoA <=> 3-Oxooctanoyl-CoA. (S)-3-Hydroxyoctanoyl-CoA + NAD+ <=> 3-Oxooctanoyl-CoA + NADH + H+ (R04745, EC 1.1.1.35). Catalysed by 3-hydroxyacyl-CoA dehydrogenase / enoyl-CoA hydratase / 3-hydroxybutyryl-CoA epimerase: OG809_29640.
20) 3-Oxooctanoyl-CoA <=> Hexanoyl-CoA + Acetyl-CoA. Hexanoyl-CoA + Acetyl-CoA <=> CoA + 3-Oxooctanoyl-CoA (R04747, EC 2.3.1.16). Catalysed by acetyl-CoA acyltransferase: OG809_29295.
21) Hexanoyl-CoA => trans-Hex-2-enoyl-CoA. Hexanoyl-CoA + FAD <=> trans-Hex-2-enoyl-CoA + FADH2 (R04751, EC 1.3.3.6, 1.3.8.7, 1.3.8.8). Catalysed by acyl-CoA oxidase: OG809_08340; acyl-CoA dehydrogenase: OG809_38375, OG809_12145, OG809_11345; long-chain-acyl-CoA dehydrogenase: OG809_29595.
22) trans-Hex-2-enoyl-CoA <=> (S)-Hydroxyhexanoyl-CoA. (S)-Hydroxyhexanoyl-CoA <=> trans-Hex-2-enoyl-CoA + H2O (R04749, EC 4.2.1.17). Catalysed by enoyl-CoA hydratase: OG809_40620; 3-hydroxyacyl-CoA dehydrogenase / enoyl-CoA hydratase / 3-hydroxybutyryl-CoA epimerase: OG809_29640.
23) (S)-Hydroxyhexanoyl-CoA <=> 3-Oxohexanoyl-CoA. (S)-Hydroxyhexanoyl-CoA + NAD+ <=> 3-Oxohexanoyl-CoA + NADH + H+ (R04748, EC 1.1.1.35). Catalysed by 3-hydroxyacyl-CoA dehydrogenase / enoyl-CoA hydratase / 3-hydroxybutyryl-CoA epimerase: OG809_29640.
24) 3-Oxohexanoyl-CoA <=> Butanoyl-CoA + Acetyl-CoA. Acetyl-CoA + Butanoyl-CoA <=> CoA + 3-Oxohexanoyl-CoA (R01177, EC 2.3.1.16, 2.3.1.9). Catalysed by acetyl-CoA C-acetyltransferase: OG809_19805, OG809_29635, OG809_30560, OG809_40910, OG809_23420; acetyl-CoA acyltransferase: OG809_29295.
25) Butanoyl-CoA => Crotonoyl-CoA. Butanoyl-CoA + FAD <=> FADH2 + Crotonoyl-CoA (R01175, EC 1.3.3.6, 1.3.8.7). Catalysed by acyl-CoA oxidase: OG809_08340; acyl-CoA dehydrogenase: OG809_38375, OG809_12145, OG809_11345.
26) Crotonoyl-CoA <=> (S)-3-Hydroxybutanoyl-CoA. (S)-3-Hydroxybutanoyl-CoA <=> Crotonoyl-CoA + H2O (R03026, EC 4.2.1.17). Catalysed by enoyl-CoA hydratase: OG809_40620; 3-hydroxyacyl-CoA dehydrogenase / enoyl-CoA hydratase / 3-hydroxybutyryl-CoA epimerase: OG809_29640.
27) (S)-3-Hydroxybutanoyl-CoA <=> Acetoacetyl-CoA. (S)-3-Hydroxybutanoyl-CoA + NAD+ <=> Acetoacetyl-CoA + NADH + H+ (R01975, EC 1.1.1.35). Catalysed by 3-hydroxyacyl-CoA dehydrogenase / enoyl-CoA hydratase / 3-hydroxybutyryl-CoA epimerase: OG809_29640.
28) Acetoacetyl-CoA <=> Acetyl-CoA. 2 Acetyl-CoA <=> CoA + Acetoacetyl-CoA (R00238, EC 2.3.1.16, 2.3.1.9). Catalysed by acetyl-CoA C-acetyltransferase: OG809_19805, OG809_29635, OG809_30560, OG809_40910, OG809_23420; acetyl-CoA acyltransferase: OG809_29295.

Further reactions:
Hexadecanoic acid <=> Palmitoyl-CoA. ATP + Hexadecanoic acid + CoA <=> AMP + Palmitoyl-CoA + Diphosphate (R01280, EC 6.2.1.3). Catalysed by long-chain-fatty-acid---CoA ligase: OG809_07650, OG809_27070, OG809_22875, OG809_24550.
(S)-3-Hydroxybutanoyl-CoA <=> (R)-3-Hydroxybutanoyl-CoA (R03276, EC 5.1.2.3). Catalysed by 3-hydroxyacyl-CoA dehydrogenase / enoyl-CoA hydratase / 3-hydroxybutyryl-CoA epimerase: OG809_29640.
Glutaryl-CoA => Crotonoyl-CoA. Glutaryl-CoA + FAD <=> FADH2 + Crotonoyl-CoA + CO2 (R02487, EC 1.3.8.6). Catalysed by glutaryl-CoA dehydrogenase: OG809_28065.
Primary alcohol <=> Aldehyde. Primary alcohol + NAD+ <=> Aldehyde + NADH + H+ (R00623, EC 1.1.1.1). Catalysed by alcohol dehydrogenase, propanol-preferring: OG809_21460.
Aldehyde <=> Fatty acid. Aldehyde + NAD+ + H2O <=> Fatty acid + NADH + H+ (R00631, EC 1.2.1.3). Catalysed by aldehyde dehydrogenase (NAD+): OG809_18490.
Oxidized rubredoxin => Reduced rubredoxin. 2 Reduced rubredoxin + NAD+ + H+ <=> 2 Oxidized rubredoxin + NADH (R02000, EC 1.18.1.3). Catalysed by 3-phenylpropionate/trans-cinnamate dioxygenase ferredoxin reductase component: OG809_25195.

Compounds on the reference map, across all species:
CoA; Acetyl-CoA; Aldehyde; Butanoyl-CoA; Palmitoyl-CoA; Fatty acid; Primary alcohol; Acyl-carrier protein; Hexadecanoic acid; Acetoacetyl-CoA; Reduced rubredoxin; Oxidized rubredoxin; Glutarate; Hexadecanal; Glutaryl-CoA; Long-chain fatty acid; 1-Hexadecanol; Crotonoyl-CoA; (S)-3-Hydroxybutanoyl-CoA; Alkane; Lauroyl-CoA; Octanoyl-CoA; Tetradecanoyl-CoA; L-Palmitoylcarnitine; 2-trans-Dodecenoyl-CoA; omega-Hydroxy fatty acid; (R)-3-Hydroxybutanoyl-CoA; alpha-Hydroxy fatty acid; (S)-3-Hydroxyhexadecanoyl-CoA; 3-Oxopalmitoyl-CoA; (S)-3-Hydroxytetradecanoyl-CoA; 3-Oxotetradecanoyl-CoA; (S)-3-Hydroxydodecanoyl-CoA; 3-Oxododecanoyl-CoA; (S)-Hydroxydecanoyl-CoA; 3-Oxodecanoyl-CoA; (S)-3-Hydroxyoctanoyl-CoA; 3-Oxooctanoyl-CoA; (S)-Hydroxyhexanoyl-CoA; 3-Oxohexanoyl-CoA; Hexanoyl-CoA; trans-Hex-2-enoyl-CoA; trans-Hexadec-2-enoyl-CoA; trans-Tetradec-2-enoyl-CoA; Decanoyl-CoA; trans-Dec-2-enoyl-CoA; trans-Oct-2-enoyl-CoA; trans,cis-Lauro-2,6-dienoyl-CoA; cis,cis-3,6-Dodecadienoyl-CoA; Long-chain acyl-[acyl-carrier protein]

Modules complete in this genome:
beta-Oxidation, acyl-CoA synthesis (M00086)
beta-Oxidation (M00087)

Related pathways:
Citrate cycle (TCA cycle); Fatty acid biosynthesis; Glycerolipid metabolism; Glyoxylate and dicarboxylate metabolism; Butanoate metabolism
